Organism: Actinidia chinensis
Source: MapMan bin assignment (PLAZA 5.0)

Regulatory protein (1):
Actinidia15158

Tethering factor (2):
Actinidia08107, Actinidia30694

Regulatory protein (4):
Actinidia11574, Actinidia17359, Actinidia22898, Actinidia29705

Regulatory ATPase (4):
Actinidia12809, Actinidia39068, Actinidia09684, Actinidia12808

Regulatory protein (3):
Actinidia00984, Actinidia29738, Actinidia33890

MapMan bin: Vesicle trafficking > post-Golgi trafficking > target membrane fusion > regulation
Identifier: 22.3.5.2
Parent bin: Vesicle trafficking > post-Golgi trafficking > target membrane fusion
Child terms with annotated genes: Vesicle trafficking > post-Golgi trafficking > target membrane fusion > regulation > regulatory protein (VPS45) (1); Vesicle trafficking > post-Golgi trafficking > target membrane fusion > regulation > tethering factor (TNO1) (2); Vesicle trafficking > post-Golgi trafficking > target membrane fusion > regulation > regulatory protein (TMS) (4); Vesicle trafficking > post-Golgi trafficking > target membrane fusion > regulation > regulatory ATPase (NSF/SEC18) (4); Vesicle trafficking > post-Golgi trafficking > target membrane fusion > regulation > regulatory protein (alpha-SNAP/SEC17) (3)
